Organism: Prevotella denticola CRIS 18C-A. Proteins placed by automatic annotation (unreviewed entries).

Sub-pathway: (R)-pantoate from 3-methyl-2-oxobutanoate
Step 1 of 2: 3-methyl-2-oxobutanoate hydroxymethyltransferase (EC 2.1.2.11). Genes: panB (HMPREF9303_1370, F0H7F5)
  (6R)-5,10-methylene-5,6,7,8-tetrahydrofolate + 3-methyl-2-oxobutanoate + H2O = 2-dehydropantoate + (6S)-5,6,7,8-tetrahydrofolate [RHEA:11824]

Sub-pathway: beta-alanine from L-aspartate
Step 1 of 1: aspartate 1-decarboxylase (EC 4.1.1.11). Genes: panD (HMPREF9303_2146, F0HB06)
  L-aspartate + H(+) = beta-alanine + CO2 [RHEA:19497]

Sub-pathway: (R)-pantothenate from (R)-pantoate and beta-alanine
Step 1 of 1: pantoate--beta-alanine ligase (AMP-forming) (EC 6.3.2.1). Genes: panC (HMPREF9303_2145, F0HB05)
  (R)-pantoate + beta-alanine + ATP = (R)-pantothenate + AMP + diphosphate + H(+) [RHEA:10912]

Pathway: (R)-pantothenate biosynthesis (cofactor biosynthesis) in Prevotella denticola CRIS 18C-A.
